One subsystem of Path2Models BMID000000140508, a genome-scale metabolic model of Methylobacterium extorquens (strain ATCC 14718 / DSM 1338 / AM1): 4 reactions and 9 genes.
The model assigns no subsystems; reactions are grouped by the KEGG pathway of their KEGG reaction, so a group may be only a fragment of its pathway. Arrows are two-way because the pipeline did not curate directions.

1. D-Ribulose-5-phosphate 3-epimerase, EC 5.1.3.1
   D-xylulose 5-phosphate(2-) <-> D-ribulose 5-phosphate(2-)  (intracellular)
   Genes: Mex_1p0768 or MetaCyc_GBY6_747_MONOMER

2. UTP:alpha-D-glucose-1-phosphate uridylyltransferase, EC 2.7.7.9
   H(+) + diphosphate(3-) + UDP-D-glucose(2-) <-> H(+) + UTP (3-) + alpha-D-glucose 1-phosphate(2-)  (intracellular)
   Genes: Mex_1p3486 or MetaCyc_GBY6_3322_MONOMER

3. UDP-glucose:NAD+ 6-oxidoreductase, EC 1.1.1.22
   H2O + UDP-D-glucose(2-) + 2 NAD(+) <-> 3 H(+) + 2 NADH(2-) + UDP-alpha-D-glucuronate(3-)  (intracellular)
   Genes: Mex_1p1822 or Mex_1p3235 or MetaCyc_GBY6_1745_MONOMER or MetaCyc_GBY6_3076_MONOMER

4. 2,5-dioxopentanoate:NADP+ 5-oxidoreductase, EC 1.2.1.-, 1.2.1.26, 1.2.1.3
   H2O + NADP(+) + 2,5-dioxopentanoate <-> 2 H(+) + 2-oxoglutarate + NADPH  (intracellular)
   Genes: Mex_1p3652

Genes: Mex_1p0768, MetaCyc_GBY6_747_MONOMER, Mex_1p3486, MetaCyc_GBY6_3322_MONOMER, Mex_1p1822, Mex_1p3235, MetaCyc_GBY6_1745_MONOMER, MetaCyc_GBY6_3076_MONOMER, Mex_1p3652

Subsystem: Pentose and glucuronate interconversions